Pathway: Degradation of flavonoids - Agarivorans sediminis
KEGG pathway agz00946
Organism: Agarivorans sediminis (Prokaryotes > Bacteria > other Gammaproteobacteria > Agarivorans)
Genes are placed on KEGG's reference pathway by orthology. The organism may not use every step.
Class: Metabolism > Biosynthesis of other secondary metabolites

Reactions
Daidzin => Daidzein. Daidzin + H2O <=> Daidzein + beta-D-Glucose (R13051, EC 3.2.1.21). Catalysed by beta-glucosidase: M0C34_01700, M0C34_08590; beta-glucosidase: M0C34_01205.
Genistin => Genistein. Genistin + H2O <=> Genistein + beta-D-Glucose (R13052, EC 3.2.1.21). Catalysed by beta-glucosidase: M0C34_01700, M0C34_08590; beta-glucosidase: M0C34_01205.
Isoquercitrin => Quercetin. Isoquercitrin + H2O <=> Quercetin + beta-D-Glucose (R13065, EC 3.2.1.21). Catalysed by beta-glucosidase: M0C34_01700, M0C34_08590; beta-glucosidase: M0C34_01205.
Naringenin 7-O-beta-D-glucoside => Naringenin. Naringenin 7-O-beta-D-glucoside + H2O <=> Naringenin + beta-D-Glucose (R13081, EC 3.2.1.21). Catalysed by beta-glucosidase: M0C34_01700, M0C34_08590; beta-glucosidase: M0C34_01205.
